Pathway: Exopolysaccharide biosynthesis - Flavobacterium enshiense
KEGG pathway feh00543
Organism: Flavobacterium enshiense (Prokaryotes > Bacteria > Bacteroidota > Flavobacterium)
Derived from the reference map by orthology, which does not show that the pathway is active here.
Class: Metabolism > Glycan biosynthesis and metabolism

Genes
LZF87_06655: serine acetyltransferase [K00640; EC 2.3.1.30]
LZF87_08680: serine acetyltransferase [K00640; EC 2.3.1.30]
